Acetoin degradation in Peribacillus simplex

Class: Ketone degradation. Proteins placed by automatic annotation (unreviewed entries).

Other members. Genes: AS888_06615 (A0A109MYG0)
